D-alanine biosynthesis in Ruminobacter amylophilus

Class: Amino-acid biosynthesis. Proteins placed by automatic annotation (unreviewed entries).

Sub-pathway: D-alanine from L-alanine
Step 1 of 1: alanine racemase (EC 5.1.1.1). Genes: SAMN02910344_01696 (A0A662ZK01)
  L-alanine = D-alanine [RHEA:20249]
